GDP-alpha-D-mannose biosynthesis in Colletotrichum nymphaeae SA-01

Class: Nucleotide-sugar biosynthesis. Proteins placed by automatic annotation (unreviewed entries).

Sub-pathway: alpha-D-mannose 1-phosphate from D-fructose 6-phosphate
Step 1 of 2: mannose-6-phosphate isomerase (EC 5.3.1.8). Genes: CNYM01_01316 (A0A135SMZ5), CNYM01_12571 (A0A135SV42)
  D-mannose 6-phosphate = D-fructose 6-phosphate [RHEA:12356]
Step 2 of 2: phosphomannomutase (EC 5.4.2.8). Genes: CNYM01_13117 (A0A135S2U7)
  alpha-D-mannose 1-phosphate = D-mannose 6-phosphate [RHEA:11140]

Sub-pathway: GDP-alpha-D-mannose from alpha-D-mannose 1-phosphate (GTP route)
Step 1 of 1: mannose-1-phosphate guanylyltransferase (EC 2.7.7.13). Genes: CNYM01_13993 (A0A135UP09)
  alpha-D-mannose 1-phosphate + GTP + H(+) = GDP-alpha-D-mannose + diphosphate [RHEA:15229]
